Organism: Zhihengliuella halotolerans. Proteins placed by automatic annotation (unreviewed entries).

Sub-pathway: N(2)-acetyl-L-ornithine from L-glutamate
Step 1 of 4: amino-acid N-acetyltransferase (EC 2.3.1.1); glutamate N-acetyltransferase (EC 2.3.1.35). Genes: argJ (EV380_1409, A0A4Q8AC99)
  L-glutamate + acetyl-CoA = N-acetyl-L-glutamate + CoA + H(+) [RHEA:24292]
  N(2)-acetyl-L-ornithine + L-glutamate = N-acetyl-L-glutamate + L-ornithine [RHEA:15349]
Step 2 of 4: acetylglutamate kinase (EC 2.7.2.8). Genes: argB (EV380_1408, A0A4V2G9V6)
  N-acetyl-L-glutamate + ATP = N-acetyl-L-glutamyl 5-phosphate + ADP [RHEA:14629]
Step 3 of 4: N-acetyl-gamma-glutamyl-phosphate reductase (EC 1.2.1.38). Genes: argC (EV380_1410, A0A4Q8ACF2)
  N-acetyl-L-glutamate 5-semialdehyde + phosphate + NADP(+) = N-acetyl-L-glutamyl 5-phosphate + NADPH + H(+) [RHEA:21588]
Step 4 of 4: acetylornithine transaminase (EC 2.6.1.11). Genes: argD (EV380_1407, A0A4Q8ADS3)
  N(2)-acetyl-L-ornithine + 2-oxoglutarate = N-acetyl-L-glutamate 5-semialdehyde + L-glutamate [RHEA:18049]

Sub-pathway: carbamoyl phosphate from bicarbonate
Step 1 of 1: carbamoyl-phosphate synthase (glutamine-hydrolyzing) (EC 6.3.5.5). Genes: carA (EV380_0905, A0A4V2G9Q9)
  hydrogencarbonate + L-glutamine + 2 ATP + H2O = carbamoyl phosphate + L-glutamate + 2 ADP + phosphate + 2 H(+) [RHEA:18633]
  L-glutamine + H2O = L-glutamate + NH4(+) [RHEA:15889]
Step 1 of 1: carbamoyl-phosphate synthase (glutamine-hydrolyzing) (EC 6.3.5.5); carbamoyl-phosphate synthase (ammonia) (EC 6.3.4.16). Genes: carB (EV380_0906, A0A4Q8AB20)
  hydrogencarbonate + L-glutamine + 2 ATP + H2O = carbamoyl phosphate + L-glutamate + 2 ADP + phosphate + 2 H(+) [RHEA:18633]
  hydrogencarbonate + NH4(+) + 2 ATP = carbamoyl phosphate + 2 ADP + phosphate + 2 H(+) [RHEA:18029]

Sub-pathway: L-arginine from L-ornithine and carbamoyl phosphate
Step 2 of 3: argininosuccinate synthase (EC 6.3.4.5). Genes: argG (EV380_0725, A0A4Q8AAR9)
  L-citrulline + L-aspartate + ATP = 2-(N(omega)-L-arginino)succinate + AMP + diphosphate + H(+) [RHEA:10932]
Step 3 of 3: argininosuccinate lyase (EC 4.3.2.1). Genes: argH (EV380_1404, A0A4Q8ACA4)
  2-(N(omega)-L-arginino)succinate = fumarate + L-arginine [RHEA:24020]

Not placed at a step:
Other members. Genes: argR (EV380_1405, A0A4Q8ADW2)

Pathway: L-arginine biosynthesis (amino-acid biosynthesis) in Zhihengliuella halotolerans.
